Pathway: Glycine, serine and threonine metabolism - Methylobacterium mesophilicum
KEGG pathway mmes00260
Organism: Methylobacterium mesophilicum (Prokaryotes > Bacteria > Alphaproteobacteria > Methylobacterium)
Derived from the reference map by orthology, which does not show that the pathway is active here.
Class: Metabolism > Amino acid metabolism

Serine is derived from 3-phospho-D-glycerate, an intermediate of glycolysis, and glycine is derived from serine. Threonine is an essential amino acid, which animals cannot synthesize. In bacteria and plants, threonine is derived from aspartate.

Threonine biosynthesis, aspartate => homoserine => threonine (module M00018, complete in this genome)
1) L-Aspartate => 4-Phospho-L-aspartate. ATP + L-Aspartate <=> ADP + 4-Phospho-L-aspartate (R00480, EC 2.7.2.4). Catalysed by aspartate kinase: MMSR116_07260.
2) 4-Phospho-L-aspartate => L-Aspartate 4-semialdehyde. L-Aspartate 4-semialdehyde + Orthophosphate + NADP+ <=> 4-Phospho-L-aspartate + NADPH + H+ (R02291, EC 1.2.1.11). Catalysed by aspartate-semialdehyde dehydrogenase: MMSR116_07330.
3) L-Aspartate 4-semialdehyde <=> L-Homoserine. L-Homoserine + NAD+ <=> L-Aspartate 4-semialdehyde + NADH + H+ (R01773, EC 1.1.1.3). Catalysed by homoserine dehydrogenase: MMSR116_00190. Alternatively: L-Homoserine + NADP+ <=> L-Aspartate 4-semialdehyde + NADPH + H+ (R01775, EC 1.1.1.3). Catalysed by homoserine dehydrogenase: MMSR116_00190.
4) L-Homoserine => O-Phospho-L-homoserine. ATP + L-Homoserine <=> ADP + O-Phospho-L-homoserine (R01771, EC 2.7.1.39). Catalysed by homoserine kinase type II: MMSR116_05530.
5) O-Phospho-L-homoserine => L-Threonine. O-Phospho-L-homoserine + H2O <=> L-Threonine + Orthophosphate (R01466, EC 4.2.3.1). Catalysed by threonine synthase: MMSR116_01765, MMSR116_30985.

Serine biosynthesis, glycerate-3P => serine (module M00020, complete in this genome)
1) 3-Phospho-D-glycerate <=> 3-Phosphonooxypyruvate. 3-Phospho-D-glycerate + NAD+ <=> 3-Phosphonooxypyruvate + NADH + H+ (R01513, EC 1.1.1.95). Catalysed by D-3-phosphoglycerate dehydrogenase / 2-oxoglutarate reductase: serA (MMSR116_00420), MMSR116_04690, serA (MMSR116_05760), MMSR116_12330, MMSR116_18435, MMSR116_31135.
2) 3-Phosphonooxypyruvate <=> O-Phospho-L-serine. O-Phospho-L-serine + 2-Oxoglutarate <=> 3-Phosphonooxypyruvate + L-Glutamate (R04173, EC 2.6.1.52). Catalysed by phosphoserine aminotransferase: MMSR116_04015.
3) O-Phospho-L-serine => L-Serine. O-Phospho-L-serine + H2O <=> L-Serine + Orthophosphate (R00582, EC 3.1.3.3). Catalysed by phosphoserine phosphatase: serB (MMSR116_09670).

Betaine degradation, bacteria, betaine => pyruvate (module M00975, partly present)
1) Betaine => N,N-Dimethylglycine. Reaction R13016. No gene is listed for this step.
2) N,N-Dimethylglycine => Sarcosine. Reaction R01564 or R01565 or R13028. No gene is listed for this step.
3) Sarcosine => Glycine. Sarcosine + H2O + Oxygen <=> Glycine + Formaldehyde + Hydrogen peroxide (R00610, EC 1.5.3.1). Catalysed by sarcosine oxidase: solA (MMSR116_29815).
4) Glycine <=> L-Serine. 5,10-Methylenetetrahydrofolate + Glycine + H2O <=> Tetrahydrofolate + L-Serine (R00945, EC 2.1.2.1). Catalysed by glycine hydroxymethyltransferase: MMSR116_24575.
5) L-Serine => Pyruvate. L-Serine <=> Pyruvate + Ammonia (R00220, EC 4.3.1.19). Catalysed by threonine dehydratase: ilvA (MMSR116_27770).

Further reactions
  Dihydrolipoylprotein => Lipoylprotein. Dihydrolipoylprotein + NAD+ <=> Lipoylprotein + NADH + H+ (R03815, EC 1.8.1.4). Catalysed by dihydrolipoyl dehydrogenase: lpdA (MMSR116_02745), MMSR116_20665, MMSR116_21010, lpdA (MMSR116_26200).
  L-Threonine <=> Glycine. L-Threonine <=> Glycine + Acetaldehyde (R00751, EC 4.1.2.48). Catalysed by threonine aldolase: MMSR116_03120.
  Aminoacetone => Methylglyoxal. Aminoacetone + H2O + Oxygen <=> Methylglyoxal + Ammonia + Hydrogen peroxide (R02529, EC 1.4.3.4). Catalysed by monoamine oxidase: MMSR116_08460, MMSR116_18915, MMSR116_19865.
  Glycine <=> Glyoxylate. Glycine + 2-Oxoglutarate <=> Glyoxylate + L-Glutamate (R00372, EC 2.6.1.44). Catalysed by alanine-glyoxylate transaminase / serine-glyoxylate transaminase / serine-pyruvate transaminase: MMSR116_21280.
  Glycine => Guanidinoacetate. L-Arginine + Glycine <=> L-Ornithine + Guanidinoacetate (R00565, EC 2.1.4.1). Catalysed by glycine amidinotransferase: MMSR116_26120.
  Glycine => 5-Aminolevulinate. Succinyl-CoA + Glycine <=> 5-Aminolevulinate + CoA + CO2 (R00830, EC 2.3.1.37). Catalysed by 5-aminolevulinate synthase: hemA (MMSR116_00700), hemA (MMSR116_22310), hemA (MMSR116_30740).
  Glycine <=> L-Allothreonine. L-Allothreonine <=> Glycine + Acetaldehyde (R06171, EC 4.1.2.48). Catalysed by threonine aldolase: MMSR116_03120.
  L-Threonine => 2-Oxobutanoate. L-Threonine <=> 2-Oxobutanoate + Ammonia (R00996, EC 4.3.1.19). Catalysed by threonine dehydratase: ilvA.
  L-Serine <=> Hydroxypyruvate. L-Serine + Pyruvate <=> Hydroxypyruvate + L-Alanine (R00585, EC 2.6.1.51). Catalysed by alanine-glyoxylate transaminase / serine-glyoxylate transaminase / serine-pyruvate transaminase: MMSR116_21280.
  L-Serine <=> Glycine. L-Serine + Glyoxylate <=> Hydroxypyruvate + Glycine (R00588, EC 2.6.1.45). Catalysed by alanine-glyoxylate transaminase / serine-glyoxylate transaminase / serine-pyruvate transaminase: MMSR116_21280.
  L-Serine => Phosphatidylserine. CDP-diacylglycerol + L-Serine <=> CMP + Phosphatidylserine (R01800, EC 2.7.8.8). Catalysed by CDP-diacylglycerol---serine O-phosphatidyltransferase: MMSR116_25150.
  L-Serine => L-Tryptophan. L-Serine + Indoleglycerol phosphate <=> L-Tryptophan + D-Glyceraldehyde 3-phosphate + H2O (R02722, EC 4.2.1.20). Catalysed by tryptophan synthase alpha chain: MMSR116_12225; tryptophan synthase beta chain: trpB (MMSR116_26620).
  D-Glycerate <=> Hydroxypyruvate. D-Glycerate + NAD+ <=> Hydroxypyruvate + NADH + H+ (R01388, EC 1.1.1.29, 1.1.1.81). Catalysed by glycerate dehydrogenase: MMSR116_21285; glyoxylate/hydroxypyruvate reductase: MMSR116_13055.
  D-Glycerate <=> Hydroxypyruvate. D-Glycerate + NADP+ <=> Hydroxypyruvate + NADPH + H+ (R01392, EC 1.1.1.79, 1.1.1.81). Catalysed by glyoxylate/hydroxypyruvate reductase: MMSR116_13055.
  D-Glycerate => 2-Phospho-D-glycerate. D-Glycerate + ATP <=> 2-Phospho-D-glycerate + ADP (R08572, EC 2.7.1.165). Catalysed by glycerate 2-kinase: MMSR116_07305.
  2-Phospho-D-glycerate <=> 3-Phospho-D-glycerate (R01518, EC 5.4.2.11, 5.4.2.12). Catalysed by 2,3-bisphosphoglycerate-dependent phosphoglycerate mutase: MMSR116_07360, MMSR116_14305; 2,3-bisphosphoglycerate-independent phosphoglycerate mutase: MMSR116_09805.

Compounds on the reference map, across all species
CO2; Ammonia; Pyruvate; Glycine; Glyoxylate; L-Aspartate; L-Serine; L-Tryptophan; L-Cysteine; Tetrahydrofolate; 2-Oxobutanoate; Choline; 5,10-Methylenetetrahydrofolate; Hydroxypyruvate; L-Threonine; 3-Phospho-D-glycerate; Sarcosine; D-Glycerate; L-Homoserine; Creatine; 5-Aminolevulinate; L-Aspartate 4-semialdehyde; Methylglyoxal; Betaine aldehyde; Guanidinoacetate; 2-Phospho-D-glycerate; Betaine; D-Serine; 1,3-Diaminopropane; O-Phospho-L-serine; N,N-Dimethylglycine; O-Phospho-L-homoserine; [Protein]-S8-aminomethyldihydrolipoyllysine; Aminoacetone; Lipoylprotein; L-Cystathionine; Phosphatidylserine; Dihydrolipoylprotein; 4-Phospho-L-aspartate; (R)-1-Aminopropan-2-ol; 3-Phosphonooxypyruvate; L-2,4-Diaminobutanoate; L-2-Amino-3-oxobutanoic acid; L-Allothreonine; Ectoine; N(gamma)-Acetyldiaminobutyrate; 5-Hydroxyectoine; N(alpha)-Acetyl-L-2,4-diaminobutyrate; (2S,3S)-2-Acetamido-3-hydroxy-4-aminobutyrate; 4-Amino-L-allothreonine

Modules complete in this genome
  Serine biosynthesis, glycerate-3P => serine (M00020)
  Threonine biosynthesis, aspartate => homoserine => threonine (M00018)

Related pathways
  Glycolysis / Gluconeogenesis; Citrate cycle (TCA cycle); Purine metabolism; Alanine, aspartate and glutamate metabolism; Cysteine and methionine metabolism; Valine, leucine and isoleucine biosynthesis; Lysine biosynthesis; Arginine and proline metabolism; Cyanoamino acid metabolism; D-Amino acid metabolism; Glycerophospholipid metabolism; Sphingolipid metabolism; Pyruvate metabolism; Glyoxylate and dicarboxylate metabolism; Propanoate metabolism; Methane metabolism; Porphyrin metabolism; Sulfur metabolism
